Gut microbiome atlas model msp_0346: Pentose phosphate pathway
Organism: Lachnoclostridium sp. SNUG30386 / [Clostridium] sp. CAG:43 (metagenomic species pangenome msp_0346)
16 reactions.
The model file names no subsystems; reactions are grouped by the subsystem or pathway that their identifiers have in BiGG, VMH, KEGG or MetaCyc, so a group may be only a fragment of its pathway.

1. ATP:D-ribose 5-phosphotransferase, EC 2.7.1.15
   ATP + D-Ribose => ADP + ribose-5-phosphate  (cytosol)

2. ATP:D-ribose-5-phosphate pyrophosphotransferase, EC 2.7.6.1
   ATP + ribose-5-phosphate => AMP + PRPP  (cytosol)

3. D-Ribose-5-phosphate ketol-isomerase, EC 5.3.1.6
   ribose-5-phosphate <=> D-Ribulose5-phosphate  (cytosol)

4. D-Ribulose-5-phosphate 3-epimerase, EC 5.1.3.1
   D-Ribulose5-phosphate <=> D-Xylulose5-phosphate  (cytosol)

5. D-Ribose 1,5-phosphomutase, EC 5.4.2.2, 5.4.2.7
   Ribose 1-phosphate <=> ribose-5-phosphate  (cytosol)

6. 6-Phospho-D-glucono-1,5-lactone lactonohydrolase, EC 3.1.1.31
   H2O + 6-phospho-D-glucono-1-5-lactone => H+ + 6-Phospho-D-gluconate  (cytosol)

7. 2-Deoxy-D-ribose 1-phosphate 1,5-phosphomutase, EC 5.4.2.7
   deoxyribose-1-phosphate <=> deoxyribose-5-phosphate  (cytosol)

8. 2-Deoxy-D-ribose-5-phosphate acetaldehyde-lyase, EC 4.1.2.4
   deoxyribose-5-phosphate <=> Acetaldehyde + Glyceraldehyde3-phosphate  (cytosol)

9. Sedoheptulose-7-phosphate:D-glyceraldehyde-3-phosphate, EC 2.2.1.1
   Glyceraldehyde3-phosphate + Sedoheptulose7-phosphate => ribose-5-phosphate + D-Xylulose5-phosphate  (cytosol)

10. Sedoheptulose-7-phosphate:D-glyceraldehyde-3-phosphate, EC 2.2.1.2
   Glyceraldehyde3-phosphate + Sedoheptulose7-phosphate <=> D-fructose-6-phosphate + D-Erythrose4-phosphate  (cytosol)

11. 2-dehydro-3-deoxy-D-gluconate-6-phosphate, EC 4.1.2.14
   2-Keto-3-deoxy-6-phosphogluconate <=> Pyruvate + Glyceraldehyde3-phosphate  (cytosol)

12. Deoxyribokinase, EC 2.7.1.15
   ADP + deoxyribose-5-phosphate <=> ATP + Thyminose  (cytosol)

13. D-glucose:ubiquinone oxidoreductase, EC 1.1.5.2
   D-Glucose + Q => Gluconolactone + QH2  (cytosol)

14. D-Glucono-1,5-lactone lactonohydrolase, EC 3.1.1.17
   H2O + Gluconolactone => H+ + GLCN  (cytosol)

15. glyceraldehyde ferredoxin oxidoreductase, EC 1.2.7.5
   H2O + D-Glyceraldehyde + Oxidizedferredoxin <=> H+ + Glycerate + Reducedferredoxin  (cytosol)

16. glycerate kinase, EC 2.7.1.31
   ATP + Glycerate => ADP + 2-Phospho-D-glycerate  (cytosol)